Organism: Candidatus Thioglobus NP1, genome GCF_003326015.1 (Gammaproteobacteria); 2 of 3 orthologous groups of one pathway present.

- SrkA, Homoserine kinase (COG2334; EC 2.7.1.39): CRN91_RS00400 (WP_114114490.1, 328 aa)
  L-homoserine + ATP = O-phospho-L-homoserine + ADP + H(+)
- ThrC, Threonine synthase (COG0498; EC 4.2.3.1): CRN91_RS07685 (WP_114115848.1, 355 aa)
  O-phospho-L-homoserine + H2O = L-threonine + phosphate
Not found in this genome: ThrB (COG0083)

Pathway or system: Threonine biosynthesis.
